Activation and oligomerization of BAK protein

Organism: Gallus gallus
Source: Reactome R-GGA-111452; GO: positive regulation of mitochondrial outer membrane permeabilization involved in apoptotic signaling pathway (GO:1901030)

Inferred computationally, by protein orthology, from the curated human pathway; names of forms and residue numbers follow that pathway's proteins.

Part of: Intrinsic Pathway for Apoptosis

Steps in order:

(1) tBID binds to inactive BAK protein
Reaction: MYS-BID(61-195) + BAK1 -> tBID bound to inactive BAK
Takes place in: mitochondrial outer membrane
Where:
  MYS-BID(61-195): with myristoylated residue
  tBID bound to inactive BAK = complex of MYS-BID(61-195), BAK1
PMID: 10950869
Follows, from another pathway: Translocation of tBID to mitochondria (in Activation of BID and translocation to mitochondria)
Next: step 2

(2) tBID activates BAK protein
Reaction: tBID bound to inactive BAK -> MYS-BID(61-195) + BAK1
Takes place in: mitochondrial outer membrane
PMID: 10950869
Next: step 3

(3) Oligomerization of BAK at the mitochondrial membrane
Reaction: 2 BAK1 -> Active oligomeric BAK
Takes place in: mitochondrial outer membrane
Where:
  Active oligomeric BAK = complex of 2 BAK1
PMID: 12721291
Leads on, in another pathway, to: Release of Cytochrome c from mitochondria (in Release of apoptotic factors from the mitochondria); Release of SMAC (DIABLO) from mitochondria (in Release of apoptotic factors from the mitochondria)

Members (2): BAK1, BID